L-histidine biosynthesis in Clavibacter zhangzhiyongii

Class: Amino-acid biosynthesis. Proteins placed by automatic annotation (unreviewed entries).

Sub-pathway: L-histidine from 5-phospho-alpha-D-ribose 1-diphosphate
Step 1 of 9: ATP phosphoribosyltransferase (EC 2.4.2.17). Genes: hisG (H9X71_08895, A0A7L7YZ74)
  1-(5-phospho-beta-D-ribosyl)-ATP + diphosphate = 5-phospho-alpha-D-ribose 1-diphosphate + ATP [RHEA:18473]
Step 2 of 9: phosphoribosyl-ATP diphosphatase (EC 3.6.1.31). Genes: hisE (H9X71_08900, A0A7L7YZ70)
  1-(5-phospho-beta-D-ribosyl)-ATP + H2O = 1-(5-phospho-beta-D-ribosyl)-5'-AMP + diphosphate + H(+) [RHEA:22828]
Step 3 of 9: phosphoribosyl-AMP cyclohydrolase (EC 3.5.4.19); phosphoribosyl-ATP diphosphatase (EC 3.6.1.31). Genes: hisI (H9X71_08885, A0A7L7YZ95)
  1-(5-phospho-beta-D-ribosyl)-5'-AMP + H2O = 1-(5-phospho-beta-D-ribosyl)-5-[(5-phospho-beta-D-ribosylamino)methylideneamino]imidazole-4-carboxamide [RHEA:20049]
  1-(5-phospho-beta-D-ribosyl)-ATP + H2O = 1-(5-phospho-beta-D-ribosyl)-5'-AMP + diphosphate + H(+) [RHEA:22828]
Step 4 of 9: 1-(5-phosphoribosyl)-5-[(5-phosphoribosylamino)methylideneamino]imidazole-4-carboxamide isomerase (EC 5.3.1.16). Genes: priA (H9X71_10115, A0A7L7YZT8)
  1-(5-phospho-beta-D-ribosyl)-5-[(5-phospho-beta-D-ribosylamino)methylideneamino]imidazole-4-carboxamide = 5-[(5-phospho-1-deoxy-D-ribulos-1-ylimino)methylamino]-1-(5-phospho-beta-D-ribosyl)imidazole-4-carboxamide [RHEA:15469]
Step 5 of 9: imidazole glycerol-phosphate synthase (EC 4.3.2.10). Genes: hisF (H9X71_08890, A0A7L7Z6L1)
  5-[(5-phospho-1-deoxy-D-ribulos-1-ylimino)methylamino]-1-(5-phospho-beta-D-ribosyl)imidazole-4-carboxamide + L-glutamine = D-erythro-1-(imidazol-4-yl)glycerol 3-phosphate + 5-amino-1-(5-phospho-beta-D-ribosyl)imidazole-4-carboxamide + L-glutamate + H(+) [RHEA:24793]
Step 5 of 9: imidazole glycerol-phosphate synthase (EC 4.3.2.10); glutaminase (EC 3.5.1.2). Genes: hisH (H9X71_10120, A0A7L7YZW9)
  5-[(5-phospho-1-deoxy-D-ribulos-1-ylimino)methylamino]-1-(5-phospho-beta-D-ribosyl)imidazole-4-carboxamide + L-glutamine = D-erythro-1-(imidazol-4-yl)glycerol 3-phosphate + 5-amino-1-(5-phospho-beta-D-ribosyl)imidazole-4-carboxamide + L-glutamate + H(+) [RHEA:24793]
  L-glutamine + H2O = L-glutamate + NH4(+) [RHEA:15889]
Step 6 of 9: imidazoleglycerol-phosphate dehydratase (EC 4.2.1.19). Genes: hisB (H9X71_10125, A0A7L7YZR4)
  D-erythro-1-(imidazol-4-yl)glycerol 3-phosphate = 3-(imidazol-4-yl)-2-oxopropyl phosphate + H2O [RHEA:11040]
Step 7 of 9: histidinol-phosphate transaminase (EC 2.6.1.9). Genes: hisC (H9X71_07230, A0A7L7Z5N0)
  L-histidinol phosphate + 2-oxoglutarate = 3-(imidazol-4-yl)-2-oxopropyl phosphate + L-glutamate [RHEA:23744]
Step 9 of 9: histidinol dehydrogenase (EC 1.1.1.23). Genes: hisD (H9X71_09310, A0A7L7Z6J5)
  L-histidinol + 2 NAD(+) + H2O = L-histidine + 2 NADH + 3 H(+) [RHEA:20641]
